Organism: Helianthus annuus
Source: MapMan bin assignment (PLAZA 5.0)

Genes assigned to this bin (2):
- HanXRQChr09g0266861
- HanXRQChr05g0150981

MapMan bin: Protein biosynthesis > translation initiation > Pre-Initiation Complex (PIC) module > eIF3 mRNA-to-PIC binding complex > component eIF3i
Identifier: 17.4.1.3.9
Parent bin: Protein biosynthesis > translation initiation > Pre-Initiation Complex (PIC) module > eIF3 mRNA-to-PIC binding complex
